Organism: Rattus norvegicus (translated from human by orthology)
Modification: phosphorylation
Evidence: text mining, prediction, high-throughput screens or automatic expansion of pathway diagrams; not curated as such by hand; the effect may be indirect

Proteins and sites reported downstream:
1. Rps6: Ser236 [REACH; PMID 33780466]

Upstream protein: Cd200r1
Protein name: Cell surface glycoprotein CD200 receptor 1